Thiamine diphosphate biosynthesis in Affinirhizobium rhizoryzae

Class: Cofactor biosynthesis. Proteins placed by automatic annotation (unreviewed entries).

Sub-pathway: 4-methyl-5-(2-phosphoethyl)-thiazole from 5-(2-hydroxyethyl)-4-methylthiazole
Step 1 of 1: hydroxyethylthiazole kinase (EC 2.7.1.50). Genes: GGQ72_003560 (A0A7W6LKH4)
  5-(2-hydroxyethyl)-4-methylthiazole + ATP = 4-methyl-5-(2-phosphooxyethyl)-thiazole + ADP + H(+) [RHEA:24212]

Sub-pathway: thiamine phosphate from 4-amino-2-methyl-5-diphosphomethylpyrimidine and 4-methyl-5-(2-phosphoethyl)-thiazole
Step 1 of 1: thiamine phosphate synthase (EC 2.5.1.3). Genes: thiE (GGQ72_003561, A0A7W6LIJ3)
  4-methyl-5-(2-phosphooxyethyl)-thiazole + 4-amino-2-methyl-5-(diphosphooxymethyl)pyrimidine + H(+) = thiamine phosphate + diphosphate [RHEA:22328]
  2-[(2R,5Z)-2-carboxy-4-methylthiazol-5(2H)-ylidene]ethyl phosphate + 4-amino-2-methyl-5-(diphosphooxymethyl)pyrimidine + 2 H(+) = thiamine phosphate + CO2 + diphosphate [RHEA:47844]
  2-(2-carboxy-4-methylthiazol-5-yl)ethyl phosphate + 4-amino-2-methyl-5-(diphosphooxymethyl)pyrimidine + 2 H(+) = thiamine phosphate + CO2 + diphosphate [RHEA:47848]

Not placed at a step:
Member: phosphomethylpyrimidine synthase (EC 4.1.99.17). Genes: thiC (GGQ72_003300, A0A7W6LJZ1)
  5-amino-1-(5-phospho-beta-D-ribosyl)imidazole + S-adenosyl-L-methionine = 4-amino-2-methyl-5-(phosphooxymethyl)pyrimidine + CO + 5'-deoxyadenosine + formate + L-methionine + 3 H(+) [RHEA:24840]
Member: thiazole synthase (EC 2.8.1.10). Genes: thiG (GGQ72_003303, A0A7W6LKH9)
  [ThiS sulfur-carrier protein]-C-terminal-Gly-aminoethanethioate + 2-iminoacetate + 1-deoxy-D-xylulose 5-phosphate = [ThiS sulfur-carrier protein]-C-terminal Gly-Gly + 2-[(2R,5Z)-2-carboxy-4-methylthiazol-5(2H)-ylidene]ethyl phosphate + 2 H2O + H(+) [RHEA:26297]
Other members. Genes: GGQ72_003301 (A0A7W6LI03), GGQ72_003562 (A0A7W6PRA7)
